Organism: Halosimplex rubrum R27, genome GCF_013415885.1 (Euryarchaeota); 10 of 14 orthologous groups of one pathway present.

- ArlA, Archaellin (archaeal flagellin) ArlA/FlaB (COG1681): HZS55_RS19550 (WP_179909222.1, 225 aa), HZS55_RS22590 (WP_246308425.1, 183 aa)
- ArlJ, Archaellum membrane component ArlJ/FlaJ (COG1955): HZS55_RS10400 (WP_179911608.1, 697 aa), HZS55_RS18580 (WP_179909045.1, 854 aa), HZS55_RS19495 (WP_179909211.1, 584 aa)
- ArlH, Archaellum ATP-binding component ArlH/FlaH (COG2874): HZS55_RS19505 (WP_179909213.1, 253 aa)
- ArlD, Archaellum component ArlD/ArlE/FlaD/FlaE (COG3351): HZS55_RS10360 (WP_179911600.1, 175 aa), HZS55_RS19525 (WP_179909217.1, 556 aa)
- ArlF, Archaellum component ArlF, ArlF/FlaF/FlaG flagellin family (COG3353): HZS55_RS19515 (WP_179909215.1, 156 aa), HZS55_RS19520 (WP_179909216.1, 143 aa)
- ArlG, Archaellum component ArlG, ArlG/FlaF/FlaG flagellin family (COG3354): HZS55_RS19510 (WP_179909214.1, 153 aa)
- AbfR1, Transcriptional regulator of archaellar biosynthesis/biofilm formation AfbR (COG3355): HZS55_RS02345 (WP_179910157.1, 111 aa), HZS55_RS04425 (WP_179910532.1, 129 aa), HZS55_RS04685 (WP_179911790.1, 138 aa), HZS55_RS04795 (WP_179910595.1, 134 aa), HZS55_RS06550 (WP_179910909.1, 125 aa), HZS55_RS08055 (WP_179911825.1, 131 aa), HZS55_RS08235 (WP_179911209.1, 134 aa), HZS55_RS12340 (WP_179907960.1, 125 aa), HZS55_RS14360 (WP_179908301.1, 177 aa), HZS55_RS18520 (WP_179909033.1, 218 aa)
- ArnR, Transcriptional regulator of archaellar expression ArnR (COG4742): HZS55_RS04505 (WP_179910546.1, 276 aa), HZS55_RS05145 (WP_179910663.1, 284 aa), HZS55_RS06140 (WP_179910837.1, 128 aa), HZS55_RS08865 (WP_179911326.1, 95 aa), HZS55_RS09020 (WP_179911833.1, 99 aa), HZS55_RS10880 (WP_135364034.1, 91 aa), HZS55_RS12260 (WP_179907945.1, 257 aa), HZS55_RS15345 (WP_179908460.1, 384 aa), HZS55_RS15605 (WP_179908504.1, 260 aa), HZS55_RS19900 (WP_179909290.1, 266 aa)
- CheF, Archaeal chemotaxis protein CheF (COG2469): HZS55_RS05590 (WP_179910744.1, 289 aa), HZS55_RS05610 (WP_179910748.1, 286 aa), HZS55_RS19595 (WP_179909230.1, 287 aa), HZS55_RS21760 (WP_179909622.1, 289 aa)
- TbsP, Regulator of haloarchaeal motility, adhesion and cell morphology (COG6084): HZS55_RS18320 (WP_179909001.1, 271 aa)
Not found in this genome: ArlC (COG3352), ArlK (COG6082), ArlX (COG6090), EarA (COG3373)

Pathway or system: Archaella.
